A KEGG organism pathway
Organism: Bordetella pseudohinzii (Prokaryotes > Bacteria > Betaproteobacteria > Bordetella)
Projected from a reference pathway through KEGG orthologs, so not all of it need apply to this organism.

Genes
BBN53_13295: cellulose acetylase [K19294]
BBN53_13290: cell division protein FtsQ [K19295]
BBN53_15460: serine acetyltransferase [K00640; EC 2.3.1.30]
BBN53_13395: acetyltransferase [K16568]

This pathway is Exopolysaccharide biosynthesis - Bordetella pseudohinzii.
KEGG pathway bpdz00543
Class: Metabolism > Glycan biosynthesis and metabolism

Extracellular polysaccharides or exopolysaccharides (EPS) are diverse macromolecules synthesized by microorganisms and secreted into the surrounding environment. Major parts of biofilms for bacterial communities are formed by exopolysaccharides, such as colonic acid, alginate, Psl polysaccharide, poly-N-acetyl-glucosamine and vibrio polysaccharide. Other examples of EPSs include amylovoran and stewartan in plant-pathogenic bacteria, as well as industrially used xanthan.
